A KEGG organism pathway
Organism: Corynebacterium xerosis (Prokaryotes > Bacteria > Actinomycetota > Corynebacterium)
Genes are placed on KEGG's reference pathway by orthology. The organism may not use every step.
Only part of this genome's gene assignments is listed here.

Interactions and regulation (reference wiring, genes placed by orthology)
Key: -> activation, -| inhibition, => induced expression, =| repressed expression, --- binding, -+- dissociation, ..> indirect effect, -/- lost interaction, ... state change.
Orthophosphate is linked to the complex of pstA + pstC + pstS (relation type not given)
Maltose/Maltodextrin is linked to ugpC (relation type not given)
Galactose oligosaccharide/Cyclomaltodextrin/Maltodextrin is linked to ugpC (relation type not given)
Melibiose/Raffinose/Isomaltotriose is linked to ugpC (relation type not given)
Mannitol/D-Sorbitol is linked to ugpC (relation type not given)
Urea is linked to the complex of urtC + urtB + urtA (relation type not given)
Sucrose/Maltose/alpha,alpha-Trehalose is linked to ugpC (relation type not given)
Cellobiose is linked to ugpC (relation type not given)
alpha-1,5-L-Arabinobiose/alpha-1,5-L-Arabinotriose/alpha-1,5-L-Arabinotetraose is linked to ugpC (relation type not given)
Chitobiose is linked to ugpC (relation type not given)
D-Glucose/D-Mannose is linked to ugpC (relation type not given)
Cobalt ion is linked to cbiQ (relation type not given)
Nickel is linked to cbiQ (relation type not given)

Genes
cbiQ (FOB82_03420): cobalt/nickel transport system permease protein [K02008]
pstC (FOB82_03590): phosphate transport system permease protein [K02037]
pstA (FOB82_03585): phosphate transport system permease protein [K02038]
pstS (FOB82_03595): phosphate transport system substrate-binding protein [K02040]
ftsE (FOB82_02255): cell division transport system ATP-binding protein [K09812]
ugpC (FOB82_02515): multiple sugar transport system ATP-binding protein [K10112; EC 7.5.2.-]
urtA (FOB82_04680): urea transport system substrate-binding protein [K11959]
urtB (FOB82_04675): urea transport system permease protein [K11960]
urtC (FOB82_04670): urea transport system permease protein [K11961]
cydC (FOB82_03550): ATP-binding cassette, subfamily C, bacterial CydC [K16012]
FOB82_00900: ATP-binding cassette domain-containing protein [K18230]

This pathway is ABC transporters - Corynebacterium xerosis.
KEGG pathway cxe02010
Class: Environmental Information Processing > Membrane transport
